One subsystem of EMBL GEMs Planifilum fulgidum DSM 44945, a genome-scale metabolic model of Planifilum fulgidum DSM 44945: 15 reactions and 12 genes.
The model file names no subsystems; reactions are grouped by the subsystem or pathway that their identifiers have in BiGG, VMH, KEGG or MetaCyc, so a group may be only a fragment of its pathway.

reaction | equation | compartment | EC | gene rule | PMID
Aldehyde dehydrogenase  propanal  NAD | H2O + Nicotinamide adenine dinucleotide + Propanal → 2 H+ + Nicotinamide adenine dinucleotide - reduced + Propionate (n-C3:0) | cytosol | - | WP_092040616.1 | -
Aldehyde dehydrogenase  aminoacetaldehyde  NAD | H2O + Nicotinamide adenine dinucleotide + Aminoacetaldehyde → Glycine + H+ + Nicotinamide adenine dinucleotide - reduced | cytosol | - | WP_092040616.1 | -
Aldehyde dehydrogenase  hexanal  NAD | H2O + Nicotinamide adenine dinucleotide + Hexanal → 2 H+ + Hexanoate (n-C6:0) + Nicotinamide adenine dinucleotide - reduced | cytosol | 1.2.1.3, 1.2.1.36, 1.2.1.48 | WP_092040616.1 | -
Arabinose reductase | L-Arabinose + H+ + Nicotinamide adenine dinucleotide phosphate - reduced ⇌ Nicotinamide adenine dinucleotide phosphate + L Arabinitol | cytosol | 1.1.1.2, 1.1.1.21 | WP_092036782.1 | -
Beta glucosidase  cellobiose | H2O + Cellobiose → 2 D-Glucose | extracellular space | 3.2.1.21, 3.2.1.74 | WP_092035373.1 | -
Beta glucosidase  methyl alpha D glucoside | H2O + Alpha Methyl D glucoside → D-Glucose + Methanol | extracellular space | 3.2.1.21 | WP_092035373.1 | -
Beta glucosidase | H2O + Beta Methylglucoside → D-Glucose + Methanol | extracellular space | 3.2.1.21 | WP_092035373.1 | -
FORAMD | H2O + Formamide → Formate + Ammonium | cytosol | 3.5.1.49 | WP_092037969.1 | -
Galactarate dehydratase | D Galactarate → H2O + 5 Dehydro 4 deoxy D glucarate | cytosol | 4.2.1.42 | WP_092035364.1 | -
5 dehydro 4 deoxyglucarate aldolase | 5 Dehydro 4 deoxy D glucarate → Pyruvate + 2 Hydroxy 3 oxopropanoate | cytosol | 4.1.2.20 | - | -
2 hydroxy 3 oxopropionate reductase  NAD | (R)-Glycerate + Nicotinamide adenine dinucleotide ⇌ H+ + Nicotinamide adenine dinucleotide - reduced + 2 Hydroxy 3 oxopropanoate | cytosol | 1.1.1, 1.1.1.60 | WP_092038083.1 | -
Glyoxalate carboligase | 2 Glyoxylate + H+ → CO2 + 2 Hydroxy 3 oxopropanoate | cytosol | 4.1.1.47 | WP_092035763.1 | -
Alpha N arabinofuranosidase | 3 H2O + Alpha L Arabinan → 3 L-Arabinose | extracellular space | - | WP_092036909.1 | -
Salicin 6 phosphate glucohydrolase | H2O + Salicin 6-phosphate → D-Glucose 6-phosphate + 2 Hydroxymethyl phenol | cytosol | 3.2.1.86 | WP_092035328.1 | -
Succinate dehydrogenase | Flavin adenine dinucleotide reduced [cytosol] + 2 H+ [extracellular space] + Menaquinone 7 [cytosol] → Flavin adenine dinucleotide oxidized [cytosol] + 2 H+ [cytosol] + Menaquinol 7 [cytosol] | several | - | WP_092036861.1 and WP_092036863.1 and WP_092036865.1 | -

Genes: WP_092040616.1, WP_092036782.1, WP_092035373.1, WP_092037969.1, WP_092035364.1, WP_092035763.1, WP_092038083.1, WP_092036909.1, WP_092035328.1, WP_092036861.1, WP_092036863.1, WP_092036865.1

Subsystem: Carbohydrates and related molecules